Arginine and proline metabolism in Enterococcus faecalis ERR2221234
Subsystem of AGORA2 Enterococcus faecalis ERR2221234, a genome-scale metabolic model of Enterococcus faecalis ERR2221234, version 2.01. It holds 14 reactions and 17 genes.

1. 5-deoxyadenosine nuclosidase
   5-Deoxyadenosine + Water -> 5-deoxyribose + Adenine  (cytosol)

2. Adenosylmethionine Decarboxylase, EC 4.1.1.50
   S-Adenosyl-L-methionine + proton -> S-Adenosylmethioninamine + Carbon dioxide  (cytosol)

3. Agmantine deiminase, EC 3.5.3.12
   agmatinium(2+) + Water -> N-Carbamoylputrescine + Ammonium  (cytosol)
   Genes: ERR2221234.contigs.RAST.CDS.1262

4. Arginine deiminase, EC 3.5.3.6
   L-arginine + Water -> L-citrulline + Ammonium  (cytosol)
   Genes: ERR2221234.contigs.RAST.CDS.1145

5. Carbamate kinase, EC 2.7.2.2
   ATP + Carbon dioxide + Ammonium <-> ADP + Carbamoyl phosphate + 2 proton  (cytosol)
   Genes: ERR2221234.contigs.RAST.CDS.946 or ERR2221234.contigs.RAST.CDS.1805 or ERR2221234.contigs.RAST.CDS.1143 or ERR2221234.contigs.RAST.CDS.1261

6. L-Erythro-4-Hydroxyglutamate:2-Oxoglutarate Aminotransferase, EC 2.6.1.1
   2-Oxoglutarate + erythro-4-hydroxy-L-glutamate(1-) -> 4-hydroxy-2-oxoglutarate(2-) + L-glutamate  (cytosol)
   Genes: ERR2221234.contigs.RAST.CDS.1134 or ERR2221234.contigs.RAST.CDS.1952 or ERR2221234.contigs.RAST.CDS.733

7. 2-dehydro-3-deoxy-phosphogluconate aldolase, EC 4.1.2.14
   4-hydroxy-2-oxoglutarate(2-) <-> glyoxylate + Pyruvate  (cytosol)
   Genes: (ERR2221234.contigs.RAST.CDS.980 or ERR2221234.contigs.RAST.CDS.498) and (ERR2221234.contigs.RAST.CDS.980 or ERR2221234.contigs.RAST.CDS.498)

8. glutamate 5-kinase, EC 2.7.2.11
   ATP + L-glutamate -> ADP + L-Glutamate 5-phosphate  (cytosol)
   Genes: ERR2221234.contigs.RAST.CDS.1205

9. Glutamate-5-semialdehyde dehydrogenase, reversible, EC 1.2.1.41
   L-Glutamate 5-phosphate + proton + Nicotinamide adenine dinucleotide phosphate - reduced <-> L-Glutamate 5-semialdehyde + Nicotinamide adenine dinucleotide phosphate + hydrogenphosphate  (cytosol)
   Genes: ERR2221234.contigs.RAST.CDS.1206

10. methylthioadenosine nucleosidase, EC 3.2.2.16
   5-Methylthioadenosine + Water -> 5-Methylthio-D-ribose + Adenine  (cytosol)
   Genes: ERR2221234.contigs.RAST.CDS.1696 and ERR2221234.contigs.RAST.CDS.1696

11. ornithine cyclodeaminase, EC 4.3.1.12
   Ornithine -> Ammonium + L-proline  (cytosol)
   Genes: ERR2221234.contigs.RAST.CDS.1133

12. L-ProlineNADP+ 5-oxidoreductase, EC 1.5.1.2
   Nicotinamide adenine dinucleotide phosphate + L-proline <-> 1-Pyrroline-5-carboxylate + 2 proton + Nicotinamide adenine dinucleotide phosphate - reduced  (cytosol)
   Genes: ERR2221234.contigs.RAST.CDS.1906 or ERR2221234.contigs.RAST.CDS.666

13. L-ProlineNAD+ 5-Oxidoreductase, EC 1.5.1.2, 1.5.99.8
   Nicotinamide adenine dinucleotide + L-proline -> 1-Pyrroline-5-carboxylate + 2 proton + Nicotinamide adenine dinucleotide - reduced  (cytosol)
   Genes: ERR2221234.contigs.RAST.CDS.666 or ERR2221234.contigs.RAST.CDS.1906

14. ornithine transaminase, EC 2.6.1.13
   2-Oxoglutarate + Ornithine -> L-Glutamate 5-semialdehyde + L-glutamate  (cytosol)